Purine salvage in Flavivirga eckloniae ECD14

Genome GCF_002886045.1 (Bacteroidota); 4 of 5 orthologous groups present.

- DeoD, Purine-nucleoside phosphorylase (COG0813; EC 2.4.2.1): C1H87_RS02125 (WP_102754238.1, 232 aa)
  (1) a purine D-ribonucleoside + phosphate = a purine nucleobase + alpha-D-ribose 1-phosphate. (2) a purine 2'-deoxy-D-ribonucleoside + phosphate = a purine nucleobase + 2-deoxy-alpha-D-ribose 1-phosphate
- XapA, Purine nucleoside phosphorylase (COG0005; EC 2.4.2.1): C1H87_RS16575 (WP_102756886.1, 270 aa)
  (1) a purine D-ribonucleoside + phosphate = a purine nucleobase + alpha-D-ribose 1-phosphate. (2) a purine 2'-deoxy-D-ribonucleoside + phosphate = a purine nucleobase + 2-deoxy-alpha-D-ribose 1-phosphate
- HptA, Hypoxanthine-guanine phosphoribosyltransferase (COG0634; EC 2.4.2.8): C1H87_RS16995 (WP_102756964.1, 369 aa)
  IMP + diphosphate = hypoxanthine + 5-phospho-alpha-D-ribose 1-diphosphate
- Hpt1, Hypoxanthine phosphoribosyltransferase (COG2236; EC  2.4.2.8;EC 2.4.2.22): C1H87_RS05575 (WP_102754871.1, 201 aa)
  IMP + diphosphate = hypoxanthine + 5-phospho-alpha-D-ribose 1-diphosphate; XMP + diphosphate = xanthine + 5-phospho-alpha-D-ribose 1-diphosphate
Not found in this genome: Apt (COG0503)
